Organism: Salegentibacter agarivorans. Proteins placed by automatic annotation (unreviewed entries).

Sub-pathway: adenosylcobalamin from cob(II)yrinate a,c-diamide
Step 2 of 7: corrinoid adenosyltransferase (EC 2.5.1.17). Genes: SAMN04488033_10124 (A0A1I2JUR4)
  2 cob(II)alamin + reduced [electron-transfer flavoprotein] + 2 ATP = 2 adenosylcob(III)alamin + 2 triphosphate + oxidized [electron-transfer flavoprotein] + 3 H(+) [RHEA:28671]
  2 cob(II)yrinate a,c diamide + reduced [electron-transfer flavoprotein] + 2 ATP = 2 adenosylcob(III)yrinate a,c-diamide + 2 triphosphate + oxidized [electron-transfer flavoprotein] + 3 H(+) [RHEA:11528]

Pathway: adenosylcobalamin biosynthesis (cofactor biosynthesis) in Salegentibacter agarivorans.
